# Zpz_sc03416.1.g00080.1.sm.mkhc targets

Organism: Zoysia pacifica
Source: PlantRegMap

Genes with the motif in their promoter (517):
Zpz_sc00640.1.g00100.1.sm.mk Zpz_sc00158.1.g00310.1.sm.mkhc Zpz_sc00502.1.g00030.1.am.mk Zpz_sc00385.1.g00440.1.sm.mkhc Zpz_sc00023.1.g00260.1.am.mk Zpz_sc00097.1.g00640.1.am.mk Zpz_sc00616.1.g00070.1.sm.mk Zpz_sc00312.1.g00040.1.am.mk Zpz_sc06154.1.g00020.1.am.mk Zpz_sc02120.1.g00020.1.am.mk Zpz_sc00068.1.g00040.1.am.mk Zpz_sc00580.1.g00140.1.sm.mk Zpz_sc02703.1.g00040.1.sm.mk Zpz_sc00623.1.g00090.1.am.mk Zpz_sc00038.1.g00210.1.am.mk Zpz_sc00109.1.g00690.1.am.mk Zpz_sc00501.1.g00280.1.am.mk Zpz_sc00171.1.g00140.1.sm.mkhc Zpz_sc03716.1.g00050.1.sm.mk Zpz_sc00327.1.g00030.1.am.mk Zpz_sc00783.1.g00040.1.sm.mkhc Zpz_sc00046.1.g00410.1.sm.mk Zpz_sc02244.1.g00100.1.sm.mk Zpz_sc01458.1.g00100.1.am.mkhc Zpz_sc00606.1.g00340.1.sm.mkhc
Zpz_sc04195.1.g00050.1.sm.mk Zpz_sc00839.1.g00150.1.am.mk Zpz_sc00803.1.g00100.1.sm.mk Zpz_sc01918.1.g00050.1.am.mk Zpz_sc00050.1.g00270.1.am.mk Zpz_sc00045.1.g00160.1.am.mk Zpz_sc04818.1.g00010.1.am.mkhc Zpz_sc00095.1.g00650.1.sm.mkhc Zpz_sc00165.1.g00150.1.am.mk Zpz_sc01326.1.g00040.1.sm.mkhc Zpz_sc00894.1.g00160.1.sm.mk Zpz_sc03810.1.g00050.1.sm.mk Zpz_sc01406.1.g00090.1.am.mk Zpz_sc00891.1.g00100.1.sm.mkhc Zpz_sc01578.1.g00150.1.sm.mk Zpz_sc03484.1.g00040.1.sm.mk Zpz_sc03500.1.g00040.1.am.mk Zpz_sc00395.1.g00050.1.am.mk Zpz_sc00585.1.g00040.1.am.mkhc Zpz_sc00400.1.g00040.1.am.mk Zpz_sc02009.1.g00120.1.am.mk Zpz_sc00875.1.g00120.1.sm.mkhc Zpz_sc00821.1.g00010.1.am.mk Zpz_sc00725.1.g00220.1.am.mk Zpz_sc01790.1.g00080.1.am.mk
Zpz_sc00105.1.g00130.1.sm.mkhc Zpz_sc02370.1.g00110.1.sm.mkhc Zpz_sc00975.1.g00060.1.sm.mkhc Zpz_sc00731.1.g00040.1.am.mk Zpz_sc02613.1.g00080.1.am.mk Zpz_sc05828.1.g00020.1.sm.mk Zpz_sc01341.1.g00130.1.am.mk Zpz_sc06811.1.g00010.1.am.mk Zpz_sc07240.1.g00010.1.am.mk Zpz_sc04525.1.g00010.1.sm.mk Zpz_sc00221.1.g00080.1.sm.mkhc Zpz_sc02331.1.g00040.1.am.mkhc Zpz_sc00070.1.g00150.1.am.mk Zpz_sc00053.1.g00380.1.sm.mk Zpz_sc00547.1.g00180.1.sm.mkhc Zpz_sc00337.1.g00020.1.sm.mk Zpz_sc02947.1.g00050.1.am.mk Zpz_sc00103.1.g00160.1.sm.mkhc Zpz_sc01220.1.g00010.1.sm.mk Zpz_sc00615.1.g00130.1.am.mk Zpz_sc03101.1.g00030.1.sm.mkhc Zpz_sc04932.1.g00010.1.am.mk Zpz_sc00165.1.g00160.1.sm.mkhc Zpz_sc00150.1.g00190.1.am.mkhc Zpz_sc00430.1.g00090.1.am.mk
Zpz_sc00712.1.g00040.1.am.mk Zpz_sc00409.1.g00010.1.am.mk Zpz_sc01676.1.g00050.1.am.mk Zpz_sc01652.1.g00010.1.sm.mk Zpz_sc00914.1.g00080.1.sm.mkhc Zpz_sc02830.1.g00080.1.am.mkhc Zpz_sc00188.1.g00220.1.sm.mkhc Zpz_sc03611.1.g00020.1.am.mk Zpz_sc00166.1.g00250.1.sm.mk Zpz_sc00026.1.g01160.1.sm.mkhc Zpz_sc00661.1.g00380.1.am.mkhc Zpz_sc02976.1.g00030.1.am.mk Zpz_sc00208.1.g00210.1.sm.mkhc Zpz_sc03199.1.g00110.1.am.mk Zpz_sc00603.1.g00190.1.am.mk Zpz_sc02072.1.g00120.1.am.mk Zpz_sc00706.1.g00190.1.sm.mkhc Zpz_sc02008.1.g00030.1.am.mk Zpz_sc04034.1.g00010.1.sm.mk Zpz_sc01393.1.g00090.1.am.mk Zpz_sc00237.1.g00670.1.am.mk Zpz_sc00236.1.g00060.1.sm.mkhc Zpz_sc00447.1.g00070.1.am.mk Zpz_sc00416.1.g00190.1.sm.mk Zpz_sc00003.1.g01750.1.am.mk
Zpz_sc00134.1.g00550.1.sm.mkhc Zpz_sc00886.1.g00120.1.sm.mkhc Zpz_sc01714.1.g00050.1.es.mkhc Zpz_sc00946.1.g00110.1.sm.mkhc Zpz_sc01623.1.g00100.1.sm.mkhc Zpz_sc03854.1.g00030.1.am.mk Zpz_sc00566.1.g00040.1.am.mk Zpz_sc00663.1.g00020.1.am.mk Zpz_sc00033.1.g00490.1.am.mk Zpz_sc00281.1.g00450.1.am.mk Zpz_sc01662.1.g00230.1.am.mk Zpz_sc00438.1.g00110.1.sm.mk Zpz_sc00288.1.g00200.1.am.mk Zpz_sc02064.1.g00050.1.am.mk Zpz_sc00548.1.g00270.1.am.mk Zpz_sc00109.1.g00050.1.sm.mk Zpz_sc01108.1.g00070.1.sm.mk Zpz_sc01516.1.g00120.1.am.mk Zpz_sc02626.1.g00010.1.sm.mk Zpz_sc00135.1.g00210.1.am.mk Zpz_sc03017.1.g00030.1.am.mk Zpz_sc00607.1.g00200.1.sm.mk Zpz_sc00206.1.g00500.1.am.mk Zpz_sc02489.1.g00020.1.sm.mkhc Zpz_sc03243.1.g00040.1.sm.mkhc
Zpz_sc00016.1.g00980.1.am.mkhc Zpz_sc00015.1.g00150.1.sm.mk Zpz_sc00069.1.g00280.1.sm.mk Zpz_sc00005.1.g00180.1.am.mk Zpz_sc01006.1.g00110.1.am.mk Zpz_sc00763.1.g00110.1.am.mkhc Zpz_sc00187.1.g00380.1.sm.mk Zpz_sc02046.1.g00040.1.am.mk Zpz_sc00231.1.g00080.1.am.mk Zpz_sc01470.1.g00170.1.sm.mk Zpz_sc01147.1.g00020.1.am.mk Zpz_sc00395.1.g00160.1.am.mkhc Zpz_sc03582.1.g00100.1.am.mk Zpz_sc02636.1.g00010.1.am.mk Zpz_sc01054.1.g00010.1.am.mk Zpz_sc00724.1.g00160.1.am.mk Zpz_sc00359.1.g00180.1.am.mk Zpz_sc02152.1.g00020.1.am.mk Zpz_sc00411.1.g00290.1.sm.mkhc Zpz_sc00020.1.g00820.1.am.mk Zpz_sc03199.1.g00120.1.am.mk Zpz_sc00463.1.g00060.1.sm.mk Zpz_sc03767.1.g00030.1.sm.mk Zpz_sc00411.1.g00230.1.sm.mkhc Zpz_sc01978.1.g00120.1.sm.mkhc
Zpz_sc00606.1.g00330.1.sm.mkhc Zpz_sc00315.1.g00080.1.sm.mkhc Zpz_sc00922.1.g00040.1.sm.mkhc Zpz_sc00064.1.g00240.1.am.mk Zpz_sc00914.1.g00050.1.am.mk Zpz_sc01889.1.g00080.1.am.mk Zpz_sc00086.1.g00460.1.am.mk Zpz_sc00217.1.g00180.1.sm.mk Zpz_sc00978.1.g00140.1.sm.mk Zpz_sc05081.1.g00040.1.am.mk Zpz_sc00060.1.g00670.1.am.mk Zpz_sc00843.1.g00090.1.sm.mk Zpz_sc00135.1.g00230.1.sm.mk Zpz_sc00031.1.g00220.1.am.mk Zpz_sc00183.1.g00100.1.sm.mkhc Zpz_sc00021.1.g00670.1.sm.mkhc Zpz_sc02927.1.g00020.1.sm.mk Zpz_sc00548.1.g00210.1.am.mk Zpz_sc00988.1.g00070.1.am.mk Zpz_sc00907.1.g00140.1.sm.mkhc Zpz_sc03738.1.g00070.1.am.mk Zpz_sc01056.1.g00180.1.sm.mkhc Zpz_sc00573.1.g00020.1.sm.mk Zpz_sc00669.1.g00080.1.am.mk Zpz_sc01128.1.g00060.1.am.mk
Zpz_sc00042.1.g00260.1.sm.mk Zpz_sc01685.1.g00100.1.sm.mkhc Zpz_sc00029.1.g00680.1.am.mk Zpz_sc03192.1.g00030.1.am.mk Zpz_sc01085.1.g00130.1.am.mk Zpz_sc02404.1.g00030.1.sm.mk Zpz_sc00112.1.g00160.1.am.mk Zpz_sc00027.1.g00860.1.am.mk Zpz_sc00427.1.g00030.1.am.mk Zpz_sc00106.1.g00280.1.sm.mkhc Zpz_sc00109.1.g00390.1.es.mkhc Zpz_sc00166.1.g00470.1.am.mk Zpz_sc01371.1.g00020.1.sm.mk Zpz_sc00111.1.g00010.1.sm.mkhc Zpz_sc00447.1.g00140.1.sm.mk Zpz_sc00701.1.g00100.1.am.mk Zpz_sc00110.1.g00370.1.am.mkhc Zpz_sc01317.1.g00030.1.sm.mkhc Zpz_sc02464.1.g00020.1.sm.mk Zpz_sc00018.1.g00710.1.am.mk Zpz_sc01394.1.g00190.1.am.mk Zpz_sc00243.1.g00330.1.sm.mkhc Zpz_sc00661.1.g00370.1.sm.mk Zpz_sc02078.1.g00040.1.am.mk Zpz_sc00011.1.g00330.1.am.mk
Zpz_sc00063.1.g00110.1.am.mk Zpz_sc00808.1.g00030.1.am.mk Zpz_sc00152.1.g00180.1.am.mk Zpz_sc01265.1.g00120.1.am.mkhc Zpz_sc00988.1.g00050.1.sm.mk Zpz_sc03231.1.g00050.1.sm.mk Zpz_sc01290.1.g00070.1.am.mk Zpz_sc03754.1.g00010.1.sm.mkhc Zpz_sc01194.1.g00110.1.am.mk Zpz_sc02239.1.g00070.1.am.mkhc Zpz_sc01750.1.g00060.1.sm.mk Zpz_sc00089.1.g00050.1.am.mk Zpz_sc02020.1.g00060.1.sm.mk Zpz_sc03328.1.g00040.1.es.mkhc Zpz_sc00027.1.g00450.1.sm.mkhc Zpz_sc04156.1.g00060.1.am.mk Zpz_sc00171.1.g00460.1.am.mk Zpz_sc00537.1.g00120.1.sm.mkhc Zpz_sc03637.1.g00030.1.am.mk Zpz_sc02251.1.g00020.1.am.mk Zpz_sc06363.1.g00010.1.am.mk Zpz_sc00763.1.g00100.1.sm.mkhc Zpz_sc02489.1.g00100.1.am.mk Zpz_sc00027.1.g00870.1.am.mk Zpz_sc00372.1.g00350.1.sm.mk
Zpz_sc00160.1.g00430.1.am.mk Zpz_sc00091.1.g00530.1.sm.mkhc Zpz_sc00028.1.g00020.1.am.mk Zpz_sc00003.1.g00940.1.sm.mkhc Zpz_sc01369.1.g00180.1.sm.mkhc Zpz_sc00027.1.g00700.1.sm.mk Zpz_sc00137.1.g00020.1.sm.mk Zpz_sc01423.1.g00080.1.sm.mk Zpz_sc00421.1.g00160.1.am.mk Zpz_sc00217.1.g00120.1.am.mk Zpz_sc02133.1.g00030.1.am.mk Zpz_sc01551.1.g00110.1.am.mk Zpz_sc00560.1.g00270.1.am.mkhc Zpz_sc02927.1.g00040.1.sm.mkhc Zpz_sc00668.1.g00080.1.sm.mkhc Zpz_sc00069.1.g00100.1.sm.mkhc Zpz_sc00039.1.g00800.1.am.mk Zpz_sc00232.1.g00300.1.sm.mk Zpz_sc00412.1.g00090.1.sm.mk Zpz_sc01365.1.g00110.1.am.mk Zpz_sc00024.1.g00380.1.sm.mk Zpz_sc00380.1.g00150.1.am.mkhc Zpz_sc06167.1.g00010.1.sm.mk Zpz_sc00876.1.g00160.1.am.mk Zpz_sc00947.1.g00230.1.sm.mkhc
Zpz_sc03920.1.g00030.1.am.mk Zpz_sc01422.1.g00140.1.sm.mkhc Zpz_sc00103.1.g00060.1.sm.mk Zpz_sc04195.1.g00040.1.sm.mk Zpz_sc03317.1.g00060.1.am.mk Zpz_sc04582.1.g00010.1.sm.mk Zpz_sc06081.1.g00010.1.sm.mkhc Zpz_sc03229.1.g00070.1.sm.mkhc Zpz_sc00503.1.g00010.1.am.mk Zpz_sc05343.1.g00010.1.am.mk Zpz_sc03028.1.g00070.1.am.mkhc Zpz_sc02307.1.g00020.1.sm.mk Zpz_sc00985.1.g00120.1.am.mk Zpz_sc01120.1.g00150.1.sm.mk Zpz_sc00277.1.g00230.1.am.mk Zpz_sc00003.1.g02020.1.sm.mk Zpz_sc00010.1.g00290.1.am.mk Zpz_sc00157.1.g00020.1.sm.mkhc Zpz_sc01927.1.g00100.1.sm.mk Zpz_sc00157.1.g00650.1.sm.mkhc Zpz_sc00450.1.g00120.1.am.mk Zpz_sc00927.1.g00020.1.sm.mkhc Zpz_sc00434.1.g00150.1.sm.mk Zpz_sc03970.1.g00030.1.sm.mk Zpz_sc04402.1.g00010.1.sm.mk
Zpz_sc00608.1.g00040.1.am.mk Zpz_sc02663.1.g00020.1.am.mk Zpz_sc00760.1.g00050.1.am.mk Zpz_sc01991.1.g00010.1.sm.mkhc Zpz_sc00951.1.g00140.1.sm.mk Zpz_sc00217.1.g00100.1.sm.mk Zpz_sc01979.1.g00100.1.am.mk Zpz_sc00629.1.g00060.1.am.mk Zpz_sc00227.1.g00160.1.am.mk Zpz_sc00816.1.g00300.1.am.mk Zpz_sc03358.1.g00010.1.am.mk Zpz_sc00919.1.g00270.1.am.mk Zpz_sc05610.1.g00010.1.sm.mkhc Zpz_sc00495.1.g00490.1.sm.mkhc Zpz_sc00322.1.g00220.1.sm.mkhc Zpz_sc02500.1.g00030.1.am.mk Zpz_sc00624.1.g00100.1.am.mk Zpz_sc00110.1.g00290.1.sm.mkhc Zpz_sc02469.1.g00050.1.sm.mk Zpz_sc00219.1.g00120.1.am.mk Zpz_sc01252.1.g00080.1.am.mk Zpz_sc00630.1.g00080.1.sm.mkhc Zpz_sc01758.1.g00020.1.am.mk Zpz_sc02101.1.g00050.1.am.mk Zpz_sc00133.1.g00020.1.am.mk
Zpz_sc00567.1.g00030.1.sm.mk Zpz_sc00695.1.g00060.1.am.mk Zpz_sc01148.1.g00090.1.am.mkhc Zpz_sc00016.1.g00100.1.sm.mk Zpz_sc00117.1.g00200.1.am.mk Zpz_sc00835.1.g00280.1.am.mk Zpz_sc01011.1.g00020.1.es.mkhc Zpz_sc00261.1.g00560.1.sm.mkhc Zpz_sc04874.1.g00010.1.am.mk Zpz_sc04524.1.g00010.1.am.mk Zpz_sc00250.1.g00050.1.am.mk Zpz_sc01144.1.g00060.1.sm.mk Zpz_sc01065.1.g00180.1.am.mk Zpz_sc00034.1.g00670.1.am.mk Zpz_sc00099.1.g00320.1.sm.mk Zpz_sc04200.1.g00010.1.am.mk Zpz_sc01861.1.g00090.1.am.mk Zpz_sc00660.1.g00300.1.sm.mk Zpz_sc00031.1.g00200.1.am.mk Zpz_sc00397.1.g00200.1.sm.mkhc Zpz_sc02859.1.g00010.1.am.mk Zpz_sc02808.1.g00030.1.sm.mkhc Zpz_sc03843.1.g00010.1.am.mk Zpz_sc02052.1.g00080.1.sm.mk Zpz_sc00575.1.g00020.1.am.mk
Zpz_sc01578.1.g00140.1.sm.mk Zpz_sc00164.1.g00200.1.am.mk Zpz_sc00195.1.g00030.1.am.mkhc Zpz_sc00306.1.g00170.1.am.mk Zpz_sc01069.1.g00040.1.sm.mk Zpz_sc00105.1.g00350.1.sm.mk Zpz_sc00077.1.g00870.1.sm.mkhc Zpz_sc00174.1.g00350.1.am.mk Zpz_sc00889.1.g00040.1.am.mk Zpz_sc00606.1.g00030.1.am.mk Zpz_sc00556.1.g00170.1.sm.mk Zpz_sc00160.1.g00440.1.am.mk Zpz_sc00818.1.g00060.1.sm.mkhc Zpz_sc00020.1.g00830.1.am.mk Zpz_sc04059.1.g00040.1.am.mk Zpz_sc02016.1.g00030.1.sm.mk Zpz_sc04552.1.g00020.1.am.mk Zpz_sc01843.1.g00150.1.am.mk Zpz_sc00026.1.g00470.1.am.mk Zpz_sc02325.1.g00080.1.sm.mk Zpz_sc00400.1.g00030.1.am.mk Zpz_sc02407.1.g00110.1.am.mk Zpz_sc00567.1.g00120.1.sm.mk Zpz_sc01080.1.g00210.1.sm.mkhc Zpz_sc03220.1.g00050.1.am.mk
Zpz_sc08481.1.g00010.1.am.mk Zpz_sc02152.1.g00030.1.sm.mkhc Zpz_sc03540.1.g00040.1.am.mk Zpz_sc00891.1.g00110.1.am.mk Zpz_sc03390.1.g00020.1.am.mk Zpz_sc00002.1.g00530.1.am.mk Zpz_sc01760.1.g00060.1.am.mk Zpz_sc03594.1.g00020.1.sm.mkhc Zpz_sc01210.1.g00180.1.am.mk Zpz_sc00894.1.g00170.1.sm.mk Zpz_sc01454.1.g00020.1.sm.mk Zpz_sc03265.1.g00040.1.am.mk Zpz_sc01779.1.g00110.1.sm.mk Zpz_sc02407.1.g00120.1.am.mk Zpz_sc00949.1.g00060.1.es.mkhc Zpz_sc02688.1.g00130.1.am.mk Zpz_sc00001.1.g01640.1.am.mk Zpz_sc01939.1.g00040.1.am.mk Zpz_sc01332.1.g00040.1.am.mk Zpz_sc00209.1.g00370.1.sm.mk Zpz_sc01826.1.g00010.1.sm.mkhc Zpz_sc04282.1.g00020.1.am.mk Zpz_sc00015.1.g00140.1.sm.mk Zpz_sc00053.1.g00010.1.am.mk Zpz_sc00471.1.g00130.1.am.mkhc
Zpz_sc00186.1.g00140.1.am.mk Zpz_sc03760.1.g00040.1.sm.mk Zpz_sc03511.1.g00020.1.sm.mk Zpz_sc00015.1.g00800.1.am.mk Zpz_sc01697.1.g00120.1.sm.mkhc Zpz_sc01200.1.g00020.1.am.mk Zpz_sc00091.1.g00670.1.am.mkhc Zpz_sc02386.1.g00070.1.am.mk Zpz_sc00791.1.g00130.1.sm.mk Zpz_sc00657.1.g00170.1.am.mk Zpz_sc02469.1.g00060.1.sm.mk Zpz_sc02033.1.g00080.1.am.mk Zpz_sc00286.1.g00380.1.sm.mkhc Zpz_sc01457.1.g00030.1.sm.mkhc Zpz_sc02385.1.g00040.1.am.mk Zpz_sc00142.1.g00390.1.am.mk Zpz_sc02479.1.g00080.1.sm.mkhc Zpz_sc01819.1.g00080.1.sm.mk Zpz_sc00013.1.g00750.1.am.mk Zpz_sc00358.1.g00170.1.sm.mkhc Zpz_sc00209.1.g00390.1.am.mk Zpz_sc00011.1.g00580.1.sm.mk Zpz_sc01957.1.g00100.1.sm.mkhc Zpz_sc02395.1.g00080.1.sm.mk Zpz_sc01736.1.g00110.1.sm.mk
Zpz_sc00385.1.g00370.1.es.mkhc Zpz_sc00548.1.g00200.1.am.mk Zpz_sc00623.1.g00080.1.sm.mk Zpz_sc04658.1.g00020.1.am.mk Zpz_sc01332.1.g00030.1.am.mk Zpz_sc00091.1.g00240.1.am.mk Zpz_sc01056.1.g00190.1.sm.mk Zpz_sc00086.1.g00620.1.sm.mk Zpz_sc00038.1.g00010.1.am.mk Zpz_sc00090.1.g00490.1.sm.mk Zpz_sc01419.1.g00150.1.am.mk Zpz_sc00537.1.g00190.1.am.mk Zpz_sc03103.1.g00070.1.sm.mk Zpz_sc00563.1.g00330.1.es.mkhc Zpz_sc00031.1.g00650.1.sm.mk Zpz_sc01743.1.g00030.1.am.mk Zpz_sc00180.1.g00280.1.am.mk Zpz_sc04723.1.g00020.1.sm.mk Zpz_sc00020.1.g00810.1.am.mk Zpz_sc00197.1.g00250.1.am.mk Zpz_sc00235.1.g00040.1.sm.mk Zpz_sc05271.1.g00020.1.am.mk Zpz_sc00104.1.g00320.1.am.mk Zpz_sc00240.1.g00090.1.sm.mkhc Zpz_sc00765.1.g00060.1.sm.mk
Zpz_sc00357.1.g00230.1.sm.mk Zpz_sc02532.1.g00050.1.es.mkhc Zpz_sc05485.1.g00020.1.sm.mk Zpz_sc00811.1.g00260.1.am.mk Zpz_sc02370.1.g00100.1.am.mk Zpz_sc01838.1.g00050.1.am.mk Zpz_sc00011.1.g00290.1.sm.mkhc Zpz_sc00697.1.g00040.1.sm.mk Zpz_sc01847.1.g00130.1.sm.mkhc Zpz_sc00957.1.g00050.1.am.mk Zpz_sc00385.1.g00430.1.am.mk Zpz_sc03967.1.g00010.1.am.mk Zpz_sc03016.1.g00080.1.sm.mkhc Zpz_sc00447.1.g00100.1.sm.mk Zpz_sc01194.1.g00060.1.sm.mk Zpz_sc01402.1.g00060.1.sm.mk Zpz_sc00687.1.g00220.1.am.mk Zpz_sc00030.1.g00180.1.am.mk Zpz_sc02092.1.g00140.1.am.mk Zpz_sc00586.1.g00240.1.am.mkhc Zpz_sc02369.1.g00030.1.am.mkhc Zpz_sc00695.1.g00050.1.sm.mk Zpz_sc00190.1.g00040.1.sm.mk Zpz_sc04203.1.g00010.1.am.mk Zpz_sc03425.1.g00110.1.sm.mkhc
Zpz_sc03229.1.g00010.1.am.mk Zpz_sc06361.1.g00010.1.am.mk Zpz_sc00152.1.g00170.1.sm.mk Zpz_sc00158.1.g00510.1.sm.mk Zpz_sc01365.1.g00120.1.am.mk Zpz_sc00521.1.g00060.1.am.mkhc Zpz_sc01196.1.g00210.1.sm.mk Zpz_sc00845.1.g00280.1.am.mk Zpz_sc04075.1.g00010.1.am.mk Zpz_sc03248.1.g00010.1.sm.mk Zpz_sc00283.1.g00240.1.sm.mk Zpz_sc01584.1.g00090.1.sm.mk Zpz_sc00271.1.g00050.1.sm.mk Zpz_sc01278.1.g00120.1.am.mk Zpz_sc09153.1.g00010.1.am.mk Zpz_sc02187.1.g00030.1.am.mk Zpz_sc02873.1.g00060.1.am.mk Zpz_sc00195.1.g00220.1.sm.mkhc Zpz_sc00062.1.g00140.1.am.mk Zpz_sc02386.1.g00060.1.sm.mk Zpz_sc00805.1.g00090.1.am.mk Zpz_sc00482.1.g00150.1.am.mk Zpz_sc01854.1.g00010.1.am.mk Zpz_sc01853.1.g00030.1.am.mk Zpz_sc05793.1.g00020.1.am.mkhc
Zpz_sc03818.1.g00030.1.sm.mk Zpz_sc00726.1.g00060.1.am.mk Zpz_sc00034.1.g00680.1.sm.mk Zpz_sc05837.1.g00010.1.sm.mk Zpz_sc00090.1.g00710.1.am.mk Zpz_sc01585.1.g00080.1.am.mk Zpz_sc06734.1.g00010.1.am.mk Zpz_sc00544.1.g00190.1.sm.mk Zpz_sc01389.1.g00040.1.am.mk Zpz_sc00661.1.g00300.1.am.mk Zpz_sc00026.1.g00610.1.sm.mk Zpz_sc00522.1.g00320.1.sm.mkhc Zpz_sc00665.1.g00310.1.sm.mk Zpz_sc00066.1.g00190.1.am.mk Zpz_sc11586.1.g00010.1.am.mk Zpz_sc04466.1.g00020.1.am.mk Zpz_sc04387.1.g00030.1.am.mk Zpz_sc02369.1.g00020.1.am.mk Zpz_sc00027.1.g00360.1.am.mk Zpz_sc01605.1.g00150.1.am.mk Zpz_sc02299.1.g00090.1.sm.mk Zpz_sc00023.1.g00390.1.am.mk Zpz_sc04875.1.g00040.1.am.mk Zpz_sc00416.1.g00180.1.am.mkhc Zpz_sc00181.1.g00470.1.am.mk
Zpz_sc02265.1.g00100.1.sm.mkhc Zpz_sc01042.1.g00170.1.sm.mkhc Zpz_sc00315.1.g00070.1.sm.mkhc Zpz_sc02816.1.g00020.1.am.mk Zpz_sc00413.1.g00100.1.am.mk Zpz_sc07111.1.g00010.1.sm.mk Zpz_sc02122.1.g00020.1.am.mk Zpz_sc01228.1.g00160.1.sm.mk Zpz_sc02182.1.g00070.1.am.mk Zpz_sc00078.1.g00020.1.am.mk Zpz_sc00010.1.g00140.1.sm.mk Zpz_sc02661.1.g00050.1.am.mk Zpz_sc02576.1.g00040.1.am.mk Zpz_sc02955.1.g00030.1.sm.mk Zpz_sc04723.1.g00010.1.am.mk Zpz_sc00255.1.g00160.1.am.mk Zpz_sc00453.1.g00350.1.am.mk
